Membrane bioenergetics in Actinomyces suimastitidis DSM 15538
Subsystem of EMBL GEMs Actinomyces suimastitidis DSM 15538, a genome-scale metabolic model of Actinomyces suimastitidis DSM 15538. It holds 3 reactions and 3 genes.
The model file names no subsystems; reactions are grouped by the subsystem or pathway that their identifiers have in BiGG, VMH, KEGG or MetaCyc, so a group may be only a fragment of its pathway.

1. FMN reductase  NADPH dependent (FMNRy)
   FMN + H+ + Nicotinamide adenine dinucleotide phosphate - reduced -> Nicotinamide adenine dinucleotide phosphate + Flavin mononucleotide reduced  (cytosol)
   Genes: WP_051259153.1

2. Menauinol oxidase  72 protons (CYTB_B3)
   4 H+ [cytosol] + 0.5 O2 [cytosol] + Menaquinol 7 [cytosol] -> H2O [cytosol] + 4 H+ [extracellular space] + Menaquinone 7 [cytosol]

3. NADH dehydrogenase  Menaquinone 7  no proton (NADH4)
   H+ + Nicotinamide adenine dinucleotide - reduced + Menaquinone 7 -> Nicotinamide adenine dinucleotide + Menaquinol 7  (cytosol)
   Genes: WP_026461174.1 or WP_084403014.1

Genes: WP_051259153.1, WP_026461174.1, WP_084403014.1